Methylglyoxal degradation in Spizella passerina

Class: Secondary metabolite metabolism. Proteins placed by automatic annotation (unreviewed entries).

Sub-pathway: (R)-lactate from methylglyoxal
Step 1 of 2: lactoylglutathione lyase (EC 4.4.1.5). Genes: Glo1 (SPIPAS_R06834, A0A852JW35)
  (R)-S-lactoylglutathione = methylglyoxal + glutathione [RHEA:19069]
